L-histidine biosynthesis in Vibrio celticus

Class: Amino-acid biosynthesis. Proteins placed by automatic annotation (unreviewed entries).

Sub-pathway: L-histidine from 5-phospho-alpha-D-ribose 1-diphosphate
Step 1 of 9: ATP phosphoribosyltransferase (EC 2.4.2.17). Genes: hisG (VCE7224_01020, A0A1C3JAT3)
  1-(5-phospho-beta-D-ribosyl)-ATP + diphosphate = 5-phospho-alpha-D-ribose 1-diphosphate + ATP [RHEA:18473]
Step 3 of 9: phosphoribosyl-AMP cyclohydrolase (EC 3.5.4.19); phosphoribosyl-ATP diphosphatase (EC 3.6.1.31). Genes: hisE (VCE7224_01013, A0A1C3JAU7)
  1-(5-phospho-beta-D-ribosyl)-5'-AMP + H2O = 1-(5-phospho-beta-D-ribosyl)-5-[(5-phospho-beta-D-ribosylamino)methylideneamino]imidazole-4-carboxamide [RHEA:20049]
  1-(5-phospho-beta-D-ribosyl)-ATP + H2O = 1-(5-phospho-beta-D-ribosyl)-5'-AMP + diphosphate + H(+) [RHEA:22828]
Step 4 of 9: 1-(5-phosphoribosyl)-5-[(5-phosphoribosylamino)methylideneamino]imidazole-4-carboxamide isomerase (EC 5.3.1.16). Genes: hisA (VCE7224_01015, A0A1C3JAZ7)
  1-(5-phospho-beta-D-ribosyl)-5-[(5-phospho-beta-D-ribosylamino)methylideneamino]imidazole-4-carboxamide = 5-[(5-phospho-1-deoxy-D-ribulos-1-ylimino)methylamino]-1-(5-phospho-beta-D-ribosyl)imidazole-4-carboxamide [RHEA:15469]
Step 5 of 9: imidazole glycerol-phosphate synthase (EC 4.3.2.10). Genes: hisF (VCE7224_01014, A0A1C3JAS0)
  5-[(5-phospho-1-deoxy-D-ribulos-1-ylimino)methylamino]-1-(5-phospho-beta-D-ribosyl)imidazole-4-carboxamide + L-glutamine = D-erythro-1-(imidazol-4-yl)glycerol 3-phosphate + 5-amino-1-(5-phospho-beta-D-ribosyl)imidazole-4-carboxamide + L-glutamate + H(+) [RHEA:24793]
Step 5 of 9: imidazole glycerol-phosphate synthase (EC 4.3.2.10); glutaminase (EC 3.5.1.2). Genes: hisH (VCE7224_01016, A0A1C3JAU9)
  5-[(5-phospho-1-deoxy-D-ribulos-1-ylimino)methylamino]-1-(5-phospho-beta-D-ribosyl)imidazole-4-carboxamide + L-glutamine = D-erythro-1-(imidazol-4-yl)glycerol 3-phosphate + 5-amino-1-(5-phospho-beta-D-ribosyl)imidazole-4-carboxamide + L-glutamate + H(+) [RHEA:24793]
  L-glutamine + H2O = L-glutamate + NH4(+) [RHEA:15889]
Step 6 of 9: imidazoleglycerol-phosphate dehydratase (EC 4.2.1.19); histidinol-phosphatase (EC 3.1.3.15). Genes: hisB (VCE7224_01017, A0A1C3JB24)
  D-erythro-1-(imidazol-4-yl)glycerol 3-phosphate = 3-(imidazol-4-yl)-2-oxopropyl phosphate + H2O [RHEA:11040]
  L-histidinol phosphate + H2O = L-histidinol + phosphate [RHEA:14465]
Step 7 of 9: histidinol-phosphate transaminase (EC 2.6.1.9). Genes: hisC_1 (VCE7224_00577, A0A1C3J9M2), hisC_2 (VCE7224_01018, A0A1C3JB46)
  L-histidinol phosphate + 2-oxoglutarate = 3-(imidazol-4-yl)-2-oxopropyl phosphate + L-glutamate [RHEA:23744]
Step 9 of 9: histidinol dehydrogenase (EC 1.1.1.23). Genes: hisD (VCE7224_01019, A0A1C3JB39)
  L-histidinol + 2 NAD(+) + H2O = L-histidine + 2 NADH + 3 H(+) [RHEA:20641]
